Organism: Rozella allomycis CSF55. Proteins placed by automatic annotation (unreviewed entries).

Other members. Genes: O9G_000378 (A0A075ATP1)

Pathway: protein lipoylation via exogenous pathway (protein modification) in Rozella allomycis CSF55.
